A KEGG organism pathway
Organism: Sulfurifustis variabilis (Prokaryotes > Bacteria > other Gammaproteobacteria > Sulfurifustis)
The steps and any description are KEGG's general ones. This genome's genes are matched to them by orthology.

## Reactions
L-Tyrosine => L-Tyrosyl-tRNA(Tyr). ATP + L-Tyrosine + tRNA(Tyr) <=> AMP + Diphosphate + L-Tyrosyl-tRNA(Tyr) (R02918, EC 6.1.1.1). Catalysed by tyrosyl-tRNA synthetase: SVA_3407.
L-Alanine => L-Alanyl-tRNA. ATP + L-Alanine + tRNA(Ala) <=> AMP + Diphosphate + L-Alanyl-tRNA (R03038, EC 6.1.1.7). Catalysed by alanyl-tRNA synthetase: SVA_1451.
L-Arginine => L-Arginyl-tRNA(Arg). ATP + L-Arginine + tRNA(Arg) <=> AMP + Diphosphate + L-Arginyl-tRNA(Arg) (R03646, EC 6.1.1.19). Catalysed by arginyl-tRNA synthetase: SVA_0046.
L-Asparaginyl-tRNA(Asn) => L-Aspartyl-tRNA(Asn). L-Asparaginyl-tRNA(Asn) + L-Glutamate + Orthophosphate + ADP <=> L-Aspartyl-tRNA(Asn) + L-Glutamine + ATP + H2O (R04212, EC 6.3.5.6). Catalysed by aspartyl-tRNA(Asn)/glutamyl-tRNA(Gln) amidotransferase subunit A: SVA_0184; aspartyl-tRNA(Asn)/glutamyl-tRNA(Gln) amidotransferase subunit B: SVA_0185; aspartyl-tRNA(Asn)/glutamyl-tRNA(Gln) amidotransferase subunit C: SVA_0183.
L-Cysteine => L-Cysteinyl-tRNA(Cys). ATP + L-Cysteine + tRNA(Cys) <=> AMP + Diphosphate + L-Cysteinyl-tRNA(Cys) (R03650, EC 6.1.1.16). Catalysed by cysteinyl-tRNA synthetase: SVA_0732.
L-Glutamate => L-Glutamyl-tRNA(Gln). ATP + L-Glutamate + tRNA(Gln) <=> AMP + Diphosphate + L-Glutamyl-tRNA(Gln) (R03651, EC 6.1.1.24). Catalysed by nondiscriminating glutamyl-tRNA synthetase: SVA_0731.
Glutaminyl-tRNA => L-Glutamyl-tRNA(Gln). Glutaminyl-tRNA + L-Glutamate + Orthophosphate + ADP <=> L-Glutamyl-tRNA(Gln) + L-Glutamine + ATP + H2O (R03905, EC 6.3.5.7). Catalysed by aspartyl-tRNA(Asn)/glutamyl-tRNA(Gln) amidotransferase subunit A: SVA_0184; aspartyl-tRNA(Asn)/glutamyl-tRNA(Gln) amidotransferase subunit B: SVA_0185; aspartyl-tRNA(Asn)/glutamyl-tRNA(Gln) amidotransferase subunit C: SVA_0183.
Glycine => Glycyl-tRNA(Gly). ATP + Glycine + tRNA(Gly) <=> AMP + Diphosphate + Glycyl-tRNA(Gly) (R03654, EC 6.1.1.14). Catalysed by glycyl-tRNA synthetase alpha chain: SVA_3616; glycyl-tRNA synthetase beta chain: SVA_3615.
L-Histidine => L-Histidyl-tRNA(His). ATP + L-Histidine + tRNA(His) <=> AMP + Diphosphate + L-Histidyl-tRNA(His) (R03655, EC 6.1.1.21). Catalysed by histidyl-tRNA synthetase: SVA_1585.
L-Isoleucine => L-Isoleucyl-tRNA(Ile). ATP + L-Isoleucine + tRNA(Ile) <=> AMP + Diphosphate + L-Isoleucyl-tRNA(Ile) (R03656, EC 6.1.1.5). Catalysed by isoleucyl-tRNA synthetase: SVA_1120.
L-Leucine => L-Leucyl-tRNA. ATP + L-Leucine + tRNA(Leu) <=> AMP + Diphosphate + L-Leucyl-tRNA (R03657, EC 6.1.1.4). Catalysed by leucyl-tRNA synthetase: SVA_0599.
L-Lysine => L-Lysyl-tRNA. ATP + L-Lysine + tRNA(Lys) <=> AMP + Diphosphate + L-Lysyl-tRNA (R03658, EC 6.1.1.6). Catalysed by lysyl-tRNA synthetase, class II: SVA_1930.
L-Methionine => L-Methionyl-tRNA. ATP + L-Methionine + tRNA(Met) <=> AMP + Diphosphate + L-Methionyl-tRNA (R03659, EC 6.1.1.10). Catalysed by methionyl-tRNA synthetase: SVA_2750.
L-Methionyl-tRNA + 10-Formyltetrahydrofolate <=> Tetrahydrofolate + N-Formylmethionyl-tRNA (R03940, EC 2.1.2.9). Catalysed by methionyl-tRNA formyltransferase: SVA_0020.
L-Phenylalanine => L-Phenylalanyl-tRNA(Phe). ATP + L-Phenylalanine + tRNA(Phe) <=> AMP + Diphosphate + L-Phenylalanyl-tRNA(Phe) (R03660, EC 6.1.1.20). Catalysed by phenylalanyl-tRNA synthetase alpha chain: SVA_1687; phenylalanyl-tRNA synthetase beta chain: SVA_1688.
L-Proline => L-Prolyl-tRNA(Pro). ATP + L-Proline + tRNA(Pro) <=> AMP + Diphosphate + L-Prolyl-tRNA(Pro) (R03661, EC 6.1.1.15). Catalysed by prolyl-tRNA synthetase: SVA_2484.
L-Serine => L-Seryl-tRNA(Ser). ATP + L-Serine + tRNA(Ser) <=> AMP + Diphosphate + L-Seryl-tRNA(Ser) (R03662, EC 6.1.1.11). Catalysed by seryl-tRNA synthetase: SVA_1994.
L-Threonine => L-Threonyl-tRNA(Thr). ATP + L-Threonine + tRNA(Thr) <=> AMP + Diphosphate + L-Threonyl-tRNA(Thr) (R03663, EC 6.1.1.3). Catalysed by threonyl-tRNA synthetase: SVA_1683.
L-Tryptophan => L-Tryptophanyl-tRNA(Trp). ATP + L-Tryptophan + tRNA(Trp) <=> AMP + Diphosphate + L-Tryptophanyl-tRNA(Trp) (R03664, EC 6.1.1.2). Catalysed by tryptophanyl-tRNA synthetase: SVA_1191.
L-Valine => L-Valyl-tRNA(Val). ATP + L-Valine + tRNA(Val) <=> AMP + Diphosphate + L-Valyl-tRNA(Val) (R03665, EC 6.1.1.9). Catalysed by valyl-tRNA synthetase: SVA_1088.
L-Aspartate => L-Aspartyl-tRNA(Asp). tRNA(Asp) + L-Aspartate + ATP <=> L-Aspartyl-tRNA(Asp) + Diphosphate + AMP (R05577, EC 6.1.1.12). Catalysed by aspartyl-tRNA synthetase: SVA_3324.
L-Glutamate => L-Glutamyl-tRNA(Glu). tRNA(Glu) + L-Glutamate + ATP <=> L-Glutamyl-tRNA(Glu) + Diphosphate + AMP (R05578, EC 6.1.1.17, 6.1.1.24). Catalysed by glutamyl-tRNA synthetase: SVA_1328; nondiscriminating glutamyl-tRNA synthetase: SVA_0731.
L-Serine => L-Seryl-tRNA(Sec). ATP + L-Serine + tRNA(Sec) <=> AMP + Diphosphate + L-Seryl-tRNA(Sec) (R08218, EC 6.1.1.11). Catalysed by seryl-tRNA synthetase: SVA_1994.

## Other genes on the map
SVA_1676: tRNA Asn [K14220]
SVA_1310: tRNA Asp [K14221]
SVA_1712: tRNA Cys [K14222]
SVA_1302: tRNA His [K14226]
SVA_3405: tRNA Ile [K14227]
SVA_3700: tRNA Phe [K14231]
SVA_3373: tRNA Trp [K14235]
SVA_3377: tRNA Tyr [K14236]

The pathway described above: Aminoacyl-tRNA biosynthesis - Sulfurifustis variabilis
KEGG pathway sva00970
Class: Genetic Information Processing > Translation
